D-alanine biosynthesis in Idiomarina zobellii

Class: Amino-acid biosynthesis. Proteins placed by automatic annotation (unreviewed entries).

Sub-pathway: D-alanine from L-alanine
Step 1 of 1: alanine racemase (EC 5.1.1.1). Genes: AFK76_09915 (A0A837N8W9)
  L-alanine = D-alanine [RHEA:20249]
